One subsystem of Haecon_GEMv03 (haecon-GEM), a genome-scale metabolic model of Haemonchus contortus: 59 reactions and 45 genes.

1. retinol: NADP+ oxidoreductase, EC 1.1.1.300
   NADP+ + retinol -> H+ + NADPH + retinal  (endoplasmic reticulum)
   Genes: V3C99_015458

2. MAR06649, EC 1.14.14.1
   H+ + NADPH + O2 + retinal -> 4-OH-retinal + H2O + NADP+  (endoplasmic reticulum)
   Genes: V3C99_012815 or V3C99_013232 or V3C99_013894 or V3C99_015041
   Evidence: PMID 9647871

3. MAR06673
   13-cis-retinal <-> retinal  (endoplasmic reticulum)
   Evidence: PMID 9647871

4. retinol:NAD+ oxidoreductase, EC 1.1.1.1, 1.1.1.105
   NAD+ + retinol -> H+ + NADH + retinal  (endoplasmic reticulum)
   Genes: V3C99_015227 or V3C99_015840 or V3C99_016776

5. 11-cis-retinol:NAD+ oxidoreductase, EC 1.1.1.105
   11-cis-retinal + H+ + NADH <-> 11-cis-retinol + NAD+  (cytosol)
   Genes: V3C99_007878 or V3C99_015840

6. phosphatidylcholine:retinol O-acyltransferase, EC 2.3.1.135, 2.3.1.75
   11-cis-retinol + PC-LD pool -> 1-lysolecithin pool + retinyl-ester  (cytosol)
   Genes: V3C99_004060 or V3C99_004062 or V3C99_004065 or V3C99_004067 or V3C99_013936 or V3C99_017008

7. MAR06636, EC 3.1.1.1, 3.1.1.3
   H2O + retinyl-ester -> H+ + retinol + fatty acid pool  (cytosol)
   Genes: V3C99_000186 or V3C99_000399 or V3C99_000401 or V3C99_000731 or V3C99_000993 or V3C99_002470 or V3C99_002471 or V3C99_014417 or V3C99_017615 or V3C99_017770

8. retinol: NADP+ oxidoreductase, EC 1.1.1.300
   NADP+ + retinol -> H+ + NADPH + retinal  (cytosol)
   Genes: V3C99_015458

9. MAR06648, EC 1.14.14.1
   H+ + NADPH + O2 + retinal -> 4-OH-retinal + H2O + NADP+  (cytosol)
   Genes: V3C99_012815 or V3C99_013232 or V3C99_013894 or V3C99_015041
   Evidence: PMID 9647871

10. MAR06672
   13-cis-retinal <-> retinal  (cytosol)
   Evidence: PMID 9647871

11. MAR06690
   APE + H+ + H2O <-> PE-LD pool + retinal  (cytosol)

12. MAR06691
   A2PE-H2 + H2O <-> APE + H+ + retinal  (cytosol)

13. MAR08698
   2 H+ + NADPH + retinoate <-> H2O + NADP+ + retinal  (cytosol)

14. MAR08702
   9-cis-retinal <-> retinal  (cytosol)

15. retinol:NAD+ oxidoreductase, EC 1.1.1.1, 1.1.1.105
   NAD+ + retinol -> H+ + NADH + retinal  (cytosol)
   Genes: V3C99_015227 or V3C99_015840 or V3C99_016776

16. phosphatidylcholine:retinol O-acyltransferase, EC 2.3.1.135, 2.3.1.75
   PC-LD pool + retinol -> 1-lysolecithin pool + retinyl-ester  (cytosol)
   Genes: V3C99_004060 or V3C99_004062 or V3C99_004065 or V3C99_004067 or V3C99_013936 or V3C99_017008

17. all-trans-Retinol 11-cis-trans-isomerase
   11-cis-retinol <-> retinol  (cytosol)

18. Palmitoyl-CoA:retinol O-acyltransferase, EC 2.3.1.75, 2.3.1.76, 2.3.1.135
   11-cis-retinol + palmitoyl-CoA <-> 11-cis-retinyl-palmitate + CoA  (cytosol)
   Genes: V3C99_004060 or V3C99_004062 or V3C99_004065 or V3C99_004067 or V3C99_013936 or V3C99_017008

19. 11-cis-retinol: NADP+ oxidoreductase, EC 1.1.1.105
   11-cis-retinal + H+ + NADPH <-> 11-cis-retinol + NADP+  (cytosol)
   Genes: V3C99_007878 or V3C99_015840

20. 9-cis-retinol:NAD+ oxidoreductase, EC 1.1.1.105
   9-cis-retinal + H+ + NADH <-> 9-cis-retinol + NAD+  (cytosol)
   Genes: V3C99_007878 or V3C99_015840

21. MAR06653, EC 1.14.14.1
   9-cis-retinal + H+ + NADPH + O2 -> 4-OH-9-cis-retinal + H2O + NADP+  (cytosol)
   Genes: V3C99_012815 or V3C99_013232 or V3C99_013894 or V3C99_015041
   Evidence: PMID 9647871

22. MAR06655, EC 1.14.14.1
   4-OH-9-cis-retinal + H+ + NADPH + O2 -> 4-oxo-9-cis-retinal + 2 H2O + NADP+  (cytosol)
   Genes: V3C99_012815 or V3C99_013232 or V3C99_013894 or V3C99_015041

23. MAR06654, EC 1.14.14.1
   9-cis-retinal + H+ + NADPH + O2 -> 4-OH-9-cis-retinal + H2O + NADP+  (endoplasmic reticulum)
   Genes: V3C99_012815 or V3C99_013232 or V3C99_013894 or V3C99_015041
   Evidence: PMID 9647871

24. MAR06656, EC 1.14.14.1
   4-OH-9-cis-retinal + H+ + NADPH + O2 -> 4-oxo-9-cis-retinal + 2 H2O + NADP+  (endoplasmic reticulum)
   Genes: V3C99_012815 or V3C99_013232 or V3C99_013894 or V3C99_015041

25. MAR06660
   9-cis-retinoate <-> retinoate  (endoplasmic reticulum)
   Evidence: PMID 9647871

26. MAR06658, EC 1.14.14.1
   H+ + NADPH + O2 + retinoate -> 18-hydroxy-all-trans-retinoate + H2O + NADP+  (endoplasmic reticulum)
   Genes: V3C99_008127 or V3C99_012815 or V3C99_013232 or V3C99_013894 or V3C99_015041 or V3C99_015153
   Evidence: PMID 12091498, 10823918

27. MAR06662
   13-cis-retinoate <-> retinoate  (endoplasmic reticulum)
   Evidence: PMID 9647871

28. MAR08713, EC 2.4.1.17
   retinoate + UDP-glucuronate -> retinoyl-glucuronide + UDP  (endoplasmic reticulum)
   Genes: V3C99_007068 or V3C99_007540

29. MAR06663, EC 5.-.-.-
   9,13-cis-retinoate <-> 9-cis-retinoate  (cytosol)
   Evidence: PMID 9380738

30. MAR06659
   9-cis-retinoate <-> retinoate  (cytosol)
   Evidence: PMID 9647871

31. MAR06657, EC 1.14.14.1
   H+ + NADPH + O2 + retinoate -> 18-hydroxy-all-trans-retinoate + H2O + NADP+  (cytosol)
   Genes: V3C99_008127 or V3C99_012815 or V3C99_013232 or V3C99_013894 or V3C99_015041 or V3C99_015153
   Evidence: PMID 12091498, 10823918

32. MAR08700
   H+ + NADPH + O2 + retinoate -> 4-hydroxyretinoic acid + H2O + NADP+  (cytosol)
   Genes: V3C99_012815 or V3C99_013232 or V3C99_013894 or V3C99_015041 or V3C99_015153

33. MAR08703
   O2 + 2 retinoate -> 2 4-oxo-13-cis-retinoate  (cytosol)

34. MAR08704
   13-cis-oxo-retinoate <-> 4-oxo-13-cis-retinoate  (cytosol)

35. MAR08712
   ATP + CoA + retinoate -> AMP + PPi + retinoyl-CoA  (cytosol)

36. MAR06666, EC 2.4.1.17
   9-cis-retinoate + UDP-glucuronate -> 9-cis-retinoyl-beta-D-glucuronide + UDP  (cytosol)
   Genes: V3C99_007068 or V3C99_007069 or V3C99_007540 or V3C99_012650 or V3C99_012940 or V3C99_012941
   Evidence: PMID 8295481

37. MAR06667, EC 2.4.1.17
   9-cis-retinoate + UDP-glucuronate -> 9-cis-retinoyl-beta-D-glucuronide + UDP  (endoplasmic reticulum)
   Genes: V3C99_007068 or V3C99_007069 or V3C99_007540 or V3C99_012650 or V3C99_012940 or V3C99_012941
   Evidence: PMID 8295481

38. MAR06668, EC 2.4.1.17
   4-oxo-9-cis-retinoate + UDP-glucuronate <-> 4-oxo-9-cis-retinoyl-beta-glucuronide + UDP  (cytosol)
   Genes: V3C99_007068 or V3C99_007069 or V3C99_007540 or V3C99_012650 or V3C99_012940 or V3C99_012941
   Evidence: PMID 8295481

39. MAR06669, EC 2.4.1.17
   4-oxo-9-cis-retinoate + UDP-glucuronate -> 4-oxo-9-cis-retinoyl-beta-glucuronide + UDP  (endoplasmic reticulum)
   Genes: V3C99_007068 or V3C99_007069 or V3C99_007540 or V3C99_012650 or V3C99_012940 or V3C99_012941
   Evidence: PMID 8295481

40. MAR06670, EC 1.1.1.-
   4-oxo-9-cis-retinoate + H+ + NADPH <-> 9-cis-4-oxo-13,14-dihydro-retinoate + NADP+  (cytosol)
   Genes: V3C99_000626 or V3C99_003719 or V3C99_003720 or V3C99_006736 or V3C99_007365 or V3C99_007366 or V3C99_007367 or V3C99_007720 or V3C99_007878 or V3C99_010602 or V3C99_013074 or V3C99_015227 or V3C99_015458 or V3C99_015840 or V3C99_019223
   Evidence: PMID 12117568

41. MAR06680, EC 2.4.1.17
   13-cis-retinoate + UDP-glucuronate -> 13-cis-retinoyl-beta-D-glucuronide + UDP  (endoplasmic reticulum)
   Genes: V3C99_007068 or V3C99_007069 or V3C99_007540 or V3C99_012650 or V3C99_012940 or V3C99_012941
   Evidence: PMID 10702251

42. MAR06685, EC 2.4.1.17
   5,6-epoxy-13-cis-retinoate + UDP-glucuronate -> rac-5,6-epoxy-retinoyl-beta-D-glucuronide + UDP  (cytosol)
   Genes: V3C99_007068 or V3C99_007069 or V3C99_007540 or V3C99_012650 or V3C99_012940 or V3C99_012941
   Evidence: PMID 10702251

43. MAR06686, EC 2.4.1.17
   5,6-epoxy-13-cis-retinoate + UDP-glucuronate -> rac-5,6-epoxy-retinoyl-beta-D-glucuronide + UDP  (endoplasmic reticulum)
   Genes: V3C99_007068 or V3C99_007069 or V3C99_007540 or V3C99_012650 or V3C99_012940 or V3C99_012941
   Evidence: PMID 10702251

44. MAR06692
   A2PE-H2 + FAD <-> A2PE + FADH2  (cytosol)

45. MAR06693
   A2PE + H2O <-> H+ + N-retinylidene-N-retinylethanolamine + phosphatidate-LD-PE pool  (cytosol)

46. MAR06694
   N-retinylidene-N-retinylethanolamine <-> iso-A2E(13-cis)  (cytosol)
   Evidence: PMID 10852960, 11756445

47. MAR06695
   N-retinylidene-N-retinylethanolamine <-> iso-A2E(11-cis)  (cytosol)
   Evidence: PMID 11756445, 10852960

48. MAR06697
   N-retinylidene-N-retinylethanolamine <-> iso-A2E(9-cis)  (cytosol)
   Evidence: PMID 10852960, 11756445

49. MAR06699
   N-retinylidene-N-retinylethanolamine <-> iso-A2E(9,13-di-cis)  (cytosol)
   Evidence: PMID 11756445, 10852960

50. MAR06704, EC 2.4.1.17
   4-hydroxy-all-trans-retinoate + UDP-glucuronate -> H+ + rac-4-hydroxy-4-O-(beta-D-glucuronide)-all-trans-retinoate + UDP  (cytosol)
   Genes: V3C99_007068 or V3C99_007069 or V3C99_007540 or V3C99_012650 or V3C99_012940 or V3C99_012941

51. MAR06705, EC 2.4.1.17
   4-hydroxy-all-trans-retinoate + UDP-glucuronate -> H+ + rac-4-hydroxy-4-O-(beta-D-glucuronide)-all-trans-retinoate + UDP  (endoplasmic reticulum)
   Genes: V3C99_007068 or V3C99_007069 or V3C99_007540 or V3C99_012650 or V3C99_012940 or V3C99_012941

52. beta-carotene:oxygen 15,15'-oxidoreductase (bond-cleaving), EC 3.1.6.14
   beta-carotene + O2 -> 2 retinal  (cytosol)
   Genes: V3C99_000842

53. MAR08699
   13-cis-retinal + H2O + NADP+ <-> 13-cis-retinoate + 2 H+ + NADPH  (cytosol)

54. MAR06679, EC 2.4.1.17
   13-cis-retinoate + UDP-glucuronate -> 13-cis-retinoyl-glucuronide + UDP  (cytosol)
   Genes: V3C99_007068 or V3C99_007069 or V3C99_007540 or V3C99_012650 or V3C99_012940 or V3C99_012941
   Evidence: PMID 10702251

55. MAR08706
   2 13-cis-retinoate + O2 -> 2 13-cis-oxo-retinoate  (cytosol)

56. MAR08710, EC 1.1.1.315
   13-cis-retinal + H+ + NADH <-> 13-cis-retinol + NAD+  (cytosol)
   Genes: V3C99_015840

57. MAR08717, EC 2.4.1.17
   13-cis-retinoate + UDP-glucuronate -> 13-cis-retinoyl-glucuronide + UDP  (endoplasmic reticulum)
   Genes: V3C99_007068 or V3C99_007540

58. MAR20008
   10-HETE + NAD+ -> H+ + NADH + 20-oxo-(5Z,8Z,11Z,14Z)-eicosatetraenoate  (cytosol)
   Genes: V3C99_015227

59. MAR20006
   H2O + NAD+ + 20-oxo-(5Z,8Z,11Z,14Z)-eicosatetraenoate -> 2 H+ + NADH + (5Z,8Z,11Z,14Z)-eicosatetraenedioate  (cytosol)
   Genes: V3C99_015227

Genes: V3C99_015458, V3C99_015227, V3C99_015840, V3C99_016776, V3C99_004060, V3C99_004062, V3C99_004065, V3C99_004067, V3C99_013936, V3C99_017008, V3C99_000186, V3C99_000399, V3C99_000401, V3C99_000731, V3C99_000993, V3C99_002470, V3C99_002471, V3C99_014417, V3C99_017615, V3C99_017770, V3C99_007878, V3C99_012815, V3C99_013232, V3C99_013894, V3C99_015041, V3C99_008127, V3C99_015153, V3C99_007068, V3C99_007069, V3C99_007540, V3C99_012650, V3C99_012940, V3C99_012941, V3C99_000626, V3C99_003719, V3C99_003720, V3C99_006736, V3C99_007365, V3C99_007366, V3C99_007367, V3C99_007720, V3C99_010602, V3C99_013074, V3C99_019223, V3C99_000842

Subsystem: Retinol metabolism